A KEGG organism pathway
Organism: Klebsiella quasipneumoniae (Prokaryotes > Bacteria > Enterobacteria > Klebsiella)
The steps and any description are KEGG's general ones. This genome's genes are matched to them by orthology.

Reaction sequence 1:
1. D-Glucose 1-phosphate => dTDP-glucose. dTTP + D-Glucose 1-phosphate <=> Diphosphate + dTDP-glucose (R02328, EC 2.7.7.24). Catalysed by glucose-1-phosphate thymidylyltransferase: AVR78_21725, AVR78_05285.
2. dTDP-glucose => dTDP-4-oxo-6-deoxy-D-glucose. dTDP-glucose <=> dTDP-4-oxo-6-deoxy-D-glucose + H2O (R06513, EC 4.2.1.46). Catalysed by dTDP-glucose 4,6-dehydratase: AVR78_21730, AVR78_05280.
3. dTDP-4-oxo-6-deoxy-D-glucose <=> dTDP-4-dehydro-beta-L-rhamnose (R06514, EC 5.1.3.13). Catalysed by dTDP-4-dehydrorhamnose 3,5-epimerase: AVR78_21715.
4. dTDP-4-dehydro-beta-L-rhamnose => dTDP-L-rhamnose. dTDP-L-rhamnose + NADP+ <=> dTDP-4-dehydro-beta-L-rhamnose + NADPH + H+ (R02777, EC 1.1.1.133). Catalysed by dTDP-4-dehydrorhamnose reductase: AVR78_21720.

Reaction sequence 2:
1. D-Glucose 1-phosphate => dTDP-glucose. Reaction R02328 (AVR78_21725, AVR78_05285), as in step 1 of reaction sequence 1.
2. dTDP-glucose => dTDP-4-oxo-6-deoxy-D-glucose. Reaction R06513 (AVR78_21730, AVR78_05280), as in step 2 of reaction sequence 1.
3. dTDP-4-oxo-6-deoxy-D-glucose => dTDP-4-amino-4,6-dideoxy-D-galactose. dTDP-4-amino-4,6-dideoxy-D-galactose + 2-Oxoglutarate <=> dTDP-4-oxo-6-deoxy-D-glucose + L-Glutamate (R04438, EC 2.6.1.59). Catalysed by dTDP-4-amino-4,6-dideoxygalactose transaminase: AVR78_05295.
4. dTDP-4-amino-4,6-dideoxy-D-galactose => dTDP-4-acetamido-4,6-dideoxy-alpha-D-galactose. Acetyl-CoA + dTDP-4-amino-4,6-dideoxy-D-galactose <=> CoA + dTDP-4-acetamido-4,6-dideoxy-alpha-D-galactose (R10142, EC 2.3.1.210). Catalysed by dTDP-4-amino-4,6-dideoxy-D-galactose acyltransferase: AVR78_05290.

Reaction sequence 3:
1. UDP-N-acetyl-alpha-D-glucosamine <=> UDP-N-acetyl-D-mannosamine (R00420, EC 5.1.3.14). Catalysed by UDP-N-acetylglucosamine 2-epimerase (non-hydrolysing): AVR78_05270.
2. UDP-N-acetyl-D-mannosamine => UDP-N-acetyl-D-mannosaminouronate. UDP-N-acetyl-D-mannosamine + 2 NAD+ + H2O <=> UDP-N-acetyl-D-mannosaminouronate + 2 NADH + 2 H+ (R03317, EC 1.1.1.336). Catalysed by UDP-N-acetyl-D-mannosaminuronic acid dehydrogenase: AVR78_05275.

Further reactions:
  UDP-glucose => UDP-glucuronate. UDP-glucose + H2O + 2 NAD+ <=> UDP-glucuronate + 2 NADH + 2 H+ (R00286, EC 1.1.1.22). Catalysed by UDPglucose 6-dehydrogenase: AVR78_21710.
  D-Mannose 1-phosphate <=> GDP-mannose. GTP + D-Mannose 1-phosphate <=> Diphosphate + GDP-mannose (R00885, EC 2.7.7.13). Catalysed by mannose-1-phosphate guanylyltransferase: AVR78_21695, AVR78_21740.
  D-Glucose 1-phosphate <=> UDP-glucose. UTP + D-Glucose 1-phosphate <=> Diphosphate + UDP-glucose (R00289, EC 2.7.7.9). Catalysed by UTP--glucose-1-phosphate uridylyltransferase: AVR78_20135, AVR78_21805.
  N-Acetyl-alpha-D-glucosamine 1-phosphate => UDP-N-acetyl-alpha-D-glucosamine. UTP + N-Acetyl-alpha-D-glucosamine 1-phosphate <=> Diphosphate + UDP-N-acetyl-alpha-D-glucosamine (R00416, EC 2.7.7.23). Catalysed by bifunctional UDP-N-acetylglucosamine pyrophosphorylase / glucosamine-1-phosphate N-acetyltransferase: AVR78_04515.

Other genes on the map:
  AVR78_12540: UDP-glucose 4-epimerase [K01784; EC 5.1.3.2]
  AVR78_21700: protein CapI [K08679; EC 5.1.3.6]
  AVR78_16670: mannose-6-phosphate isomerase [K01809; EC 5.3.1.8]
  AVR78_21690: phosphomannomutase [K01840; EC 5.4.2.8]
  AVR78_21735: phosphomannomutase [K01840; EC 5.4.2.8]

The pathway described above: O-Antigen nucleotide sugar biosynthesis - Klebsiella quasipneumoniae
KEGG pathway kqu00541
Class: Metabolism > Glycan biosynthesis and metabolism

Modules complete in this genome:
  CMP-KDO biosynthesis, ribulose-5P => CMP-KDO (M00063)
  ADP-LDmanHep biosynthesis, sedoheptulose-7P => ADP-LDmanHep (M00064)
  Und-P-alpha-L-Ara4N biosynthesis, UDP-Glc => UDP-L-Ara4FN => Und-P-alpha-L-Ara4N (M00761)
  dTDP-L-Rha biosynthesis, Glc-1P => dTDP-L-Rha (M00793)
  UDP-ManNAcA biosynthesis, UDP-GlcNAc => UDP-ManNAcA (M01014)
  dTDP-D-Fuc4NAc biosynthesis, Glc-1P => dTDP-D-Fuc4NAc (M01025)
